A KEGG organism pathway
Organism: Reichenbachiella carrageenanivorans (Prokaryotes > Bacteria > Bacteroidota > Reichenbachiella)
The steps and any description are KEGG's general ones. This genome's genes are matched to them by orthology.

Genes:
* htpG (N7E81_07525): molecular chaperone HtpG [K04079]
* N7E81_04280: Hsp20/alpha crystallin family protein [K13993]

Name of this pathway: Protein processing in endoplasmic reticulum - Reichenbachiella carrageenanivorans
KEGG pathway rcg04141
Class: Genetic Information Processing > Folding, sorting and degradation
